# Benzoate degradation - Ichthyobacterium seriolicida
KEGG pathway ise00362
Organism: Ichthyobacterium seriolicida (Prokaryotes > Bacteria > Bacteroidota > Ichthyobacterium)
Derived from the reference map by orthology, which does not show that the pathway is active here.
Only part of this genome's gene assignments is listed here.
Class: Metabolism > Xenobiotics biodegradation and metabolism

[Reactions]
3-Hydroxypimeloyl-CoA => 3-Oxopimeloyl-CoA. 3-Hydroxypimeloyl-CoA + NAD+ <=> 3-Oxopimeloyl-CoA + NADH + H+ (R05305, EC 1.1.1.35). Catalysed by 3-hydroxyacyl-CoA dehydrogenase: JBKA6_0860.
Acetoacetyl-CoA => Acetyl-CoA. 2 Acetyl-CoA <=> CoA + Acetoacetyl-CoA (R00238, EC 2.3.1.9). Catalysed by acetyl-CoA C-acetyltransferase: JBKA6_0766.
